A KEGG organism pathway
Organism: Conchiformibius steedae (Prokaryotes > Bacteria > Betaproteobacteria > Conchiformibius)
Genes are placed on KEGG's reference pathway by orthology. The organism may not use every step.
Only part of this genome's gene assignments is listed here.

[Reactions]
  L-Tyrosine <=> 3-(4-Hydroxyphenyl)pyruvate. L-Tyrosine + 2-Oxoglutarate <=> 3-(4-Hydroxyphenyl)pyruvate + L-Glutamate (R00734, EC 2.6.1.1, 2.6.1.9). Catalysed by aspartate aminotransferase: H3L98_08230; histidinol-phosphate aminotransferase: H3L98_05240.
  4-Hydroxyphenylacetate => 3,4-Dihydroxyphenylacetate. 4-Hydroxyphenylacetate + Oxygen + NADH + H+ <=> 3,4-Dihydroxyphenylacetate + NAD+ + H2O (R02698, EC 1.14.14.9). Catalysed by flavin reductase (NADH): hpaC (H3L98_10765).
  Succinate semialdehyde => Succinate. Succinate semialdehyde + NAD+ + H2O <=> Succinate + NADH + H+ (R00713, EC 1.2.1.16). Catalysed by succinate-semialdehyde dehydrogenase / glutarate-semialdehyde dehydrogenase: H3L98_02420.
  Succinate semialdehyde => Succinate. Succinate semialdehyde + NADP+ + H2O <=> Succinate + NADPH + H+ (R00714, EC 1.2.1.16, 1.2.1.79). Catalysed by succinate-semialdehyde dehydrogenase / glutarate-semialdehyde dehydrogenase: H3L98_02420.
  3-Hydroxyphenylacetate => 3,4-Dihydroxyphenylacetate. 3-Hydroxyphenylacetate + Oxygen + NADH + H+ <=> 3,4-Dihydroxyphenylacetate + NAD+ + H2O (R03299, EC 1.14.14.9). Catalysed by flavin reductase (NADH): hpaC.
  3,4-Dihydroxyphenylethyleneglycol <=> 3,4-Dihydroxymandelaldehyde. 3,4-Dihydroxyphenylethyleneglycol + NAD+ <=> 3,4-Dihydroxymandelaldehyde + NADH + H+ (R04880, EC 1.1.1.1). Catalysed by alcohol dehydrogenase: H3L98_02990.

The pathway described above: Tyrosine metabolism - Conchiformibius steedae
KEGG pathway cste00350
Class: Metabolism > Amino acid metabolism
